Organism: Trichuris muris. Proteins placed by automatic annotation (unreviewed entries).

Member: gluconokinase (EC 2.7.1.12). Genes: A0A5S6QUP0
  D-gluconate + ATP = 6-phospho-D-gluconate + ADP + H(+) [RHEA:19433]

Pathway: D-gluconate degradation (carbohydrate acid metabolism) in Trichuris muris.
